Abscisic acid (ABA) mediated signaling

Organism: Dioscorea rotundata
Source: Plant Reactome R-DRO-3899351; GO: abscisic acid-activated signaling pathway (GO:0009738)

Inferred computationally, by protein orthology, from the curated rice pathway; names of forms and residue numbers follow that pathway's proteins.

Part of: ABA biosynthesis and mediated signaling; Response to Drought; HSFA7/ HSFA6B-regulatory network-induced by drought and ABA.; Response to salinity

Steps (the source gives no order; links and order are inferred where one step's product is used by another):

Step 1. SnRK2 + ATP => phospho-SnRK2 + ADP
Reaction: ATP + Homologues of SnRK2-like → ADP + Homologues of phospho-SnRK2 like
Takes place in: cytosol
Enzyme or catalyst: Homologues of SnRK2-like, protein kinase activity
Where:
  Homologues of SnRK2-like = any of DRNTG_00877, LOC120252875, LOC120277318
  Homologues of phospho-SnRK2 like = any of phospho-DRNTG_00877, phospho-DRNTG_14385 (LOC120252875), phospho-DRNTG_00887 (LOC120277318)
  phospho-DRNTG_00877: with phosphorylated residue
  phospho-DRNTG_14385 (LOC120252875): with phosphorylated residue
  phospho-DRNTG_00887 (LOC120277318): with phosphorylated residue
Followed by: step 3

Step 2. CPK6-like + 6 Ca++ -> activated CPK6-like
Reaction: 4 Ca2+ + LOC120249779 → Activated CPK6 like
Takes place in: cytosol
Inhibitors (-): Homologues of PP2C-like
Where:
  Activated CPK6 like = complex of 4 Ca2+, LOC120249779
  Homologues of PP2C-like = any of LOC120258060, LOC120253045
Followed by: step 3

Step 3. SLAC1-like + ATP => phospho-SLAC1-like + ATP
Reaction: ATP [cytosol] + DRNTG_05468 [plasma membrane] → ADP [cytosol] + phospho-DRNTG_05468 [plasma membrane]
Enzyme or catalyst: Homologues of phospho-SnRK2 like [cytosol], protein kinase activity
Positive regulators: Activated CPK6 like [cytosol]
Where:
  phospho-DRNTG_05468: with phosphorylated residue

Step 4. PP2C and SAPK8 form an PP2C:SAPK8 complex
Reaction: Homologues of PP2C-like + Homologues of SnRK2-like → PP2C:SnRK2 heterodimer
Takes place in: cytosol
Where:
  PP2C:SnRK2 heterodimer = complex of Homologues of PP2C-like, Homologues of SnRK2-like

Step 5. KAT1-like + ATP -> phospho-KAT1-like + ADP
Reaction: LOC120256468 [plasma membrane] + ATP [cytosol] → ADP [cytosol] + phospho-DRNTG_28886 (LOC120256468) [plasma membrane]
Where:
  phospho-DRNTG_28886 (LOC120256468): with phosphorylated residue

Participating genes (8): DRNTG_00877, DRNTG_05468, LOC120249779, LOC120252875, LOC120253045, LOC120256468, LOC120258060, LOC120277318